# Fructose and mannose metabolism - Candidatus Nitrosotenuis cloacae
KEGG pathway tah00051
Organism: Candidatus Nitrosotenuis cloacae (Prokaryotes > Archaea > Nitrososphaerota > Nitrosotenuis)
Genes are placed on KEGG's reference pathway by orthology. The organism may not use every step.
Class: Metabolism > Carbohydrate metabolism

[GDP-Man biosynthesis, Fru-6P => GDP-Man (module M01000, complete in this genome)]
1. D-Fructose 6-phosphate <=> D-Mannose 6-phosphate. D-Mannose 6-phosphate <=> D-Fructose 6-phosphate (R00772, EC 5.3.1.8). Catalysed by glucose/mannose-6-phosphate isomerase: SU86_007140.
2. D-Mannose 6-phosphate <=> D-Mannose 1-phosphate (R01818, EC 5.4.2.8). Catalysed by phosphomannomutase / phosphoglucomutase: SU86_007800.
3. D-Mannose 1-phosphate => GDP-mannose. GTP + D-Mannose 1-phosphate <=> Diphosphate + GDP-mannose (R00885, EC 2.7.7.13). Catalysed by mannose-1-phosphate guanylyltransferase: SU86_003380, SU86_003925, SU86_001925.

[Further reactions]
- D-Fructose => D-Fructose 6-phosphate. ATP + D-Fructose <=> ADP + D-Fructose 6-phosphate (R00760, EC 2.7.1.4). Catalysed by fructokinase: SU86_004690.
- D-Fructose 1,6-bisphosphate => D-Fructose 6-phosphate. D-Fructose 1,6-bisphosphate + H2O <=> D-Fructose 6-phosphate + Orthophosphate (R00762, EC 3.1.3.11). Catalysed by fructose 1,6-bisphosphate aldolase/phosphatase: SU86_001040.
- D-Fructose 1,6-bisphosphate <=> D-Glyceraldehyde 3-phosphate. D-Fructose 1,6-bisphosphate <=> Glycerone phosphate + D-Glyceraldehyde 3-phosphate (R01068, EC 4.1.2.13). Catalysed by fructose 1,6-bisphosphate aldolase/phosphatase: SU86_001040; fructose-bisphosphate aldolase / 2-amino-3,7-dideoxy-D-threo-hept-6-ulosonate synthase: SU86_003320.
- D-Glyceraldehyde 3-phosphate <=> Glycerone phosphate (R01015, EC 5.3.1.1). Catalysed by triosephosphate isomerase (TIM): SU86_001320.
- D-Fructose 1-phosphate <=> Glycerone phosphate + D-Glyceraldehyde (R02568, EC 4.1.2.13). Catalysed by fructose 1,6-bisphosphate aldolase/phosphatase: SU86_001040; fructose-bisphosphate aldolase / 2-amino-3,7-dideoxy-D-threo-hept-6-ulosonate synthase: SU86_003320.
- D-Sorbitol <=> D-Fructose. D-Sorbitol + NAD+ <=> D-Fructose + NADH + H+ (R00875, EC 1.1.1.14). Catalysed by L-iditol 2-dehydrogenase: SU86_000805.

[Modules complete in this genome]
- GDP-Man biosynthesis, Fru-6P => GDP-Man (M01000)
